A KEGG organism pathway
Organism: Okeanomitos corallinicola (Prokaryotes > Bacteria > Cyanobacteriota > Okeanomitos)
The steps and any description are KEGG's general ones. This genome's genes are matched to them by orthology.
Only part of this genome's gene assignments is listed here.

Reactions
  D-Ribulose 1,5-bisphosphate => 2-Phosphoglycolate + 3-Phospho-D-glycerate. D-Ribulose 1,5-bisphosphate + Oxygen <=> 3-Phospho-D-glycerate + 2-Phosphoglycolate (R03140, EC 4.1.1.39). Catalysed by ribulose-bisphosphate carboxylase large chain: WJM97_18400.
  Glycolate + Oxygen <=> Glyoxylate + Hydrogen peroxide (R00475, EC 1.1.3.15). Catalysed by glycolate dehydrogenase FAD-linked subunit: glcD (WJM97_00465).
  Glycine => L-Serine. 5,10-Methylenetetrahydrofolate + Glycine + H2O <=> Tetrahydrofolate + L-Serine (R00945, EC 2.1.2.1). Catalysed by glycine hydroxymethyltransferase: glyA (WJM97_17495).
  Glycine => Ammonia. Glycine + Tetrahydrofolate + NAD+ <=> 5,10-Methylenetetrahydrofolate + Ammonia + CO2 + NADH + H+ (R01221, EC 1.4.1.27). Catalysed by glycine cleavage system P protein (glycine dehydrogenase): gcvP (WJM97_16275); dihydrolipoyl dehydrogenase: lpdA (WJM97_18690); glycine cleavage system T protein (aminomethyltransferase): gcvT (WJM97_16285); glycine cleavage system H protein: gcvH (WJM97_16280).
  Citrate <=> cis-Aconitate. Citrate <=> cis-Aconitate + H2O (R01325, EC 4.2.1.3). Catalysed by aconitate hydratase 2 / 2-methylisocitrate dehydratase: acnB (WJM97_06440).
  cis-Aconitate <=> Isocitrate. Isocitrate <=> cis-Aconitate + H2O (R01900, EC 4.2.1.3). Catalysed by aconitate hydratase 2 / 2-methylisocitrate dehydratase: acnB.
  (S)-Malate <=> Oxaloacetate. (S)-Malate + NAD+ <=> Oxaloacetate + NADH + H+ (R00342, EC 1.1.1.37). Catalysed by malate dehydrogenase: mdh (WJM97_01180).
  Glycolate => Glyoxylate. Glycolate + Acceptor <=> Glyoxylate + Reduced acceptor (R00476, EC 1.1.99.14). Catalysed by glycolate dehydrogenase FAD-linked subunit: glcD.
  L-Glutamate => L-Glutamine. ATP + L-Glutamate + Ammonia <=> ADP + Orthophosphate + L-Glutamine (R00253, EC 6.3.1.2). Catalysed by glutamine synthetase: glnA (WJM97_03970).
  Acetate => Acetyl-CoA. ATP + Acetate + CoA <=> AMP + Diphosphate + Acetyl-CoA (R00235, EC 6.2.1.1). Catalysed by acetyl-CoA synthetase: acs (WJM97_18045).
  N-Formylderivatives => Formate. 10-Formyltetrahydrofolate + H2O <=> Formate + Tetrahydrofolate (R00944, EC 3.5.1.10). Catalysed by formyltetrahydrofolate deformylase: purU (WJM97_08950).

Name of this pathway: Glyoxylate and dicarboxylate metabolism - Okeanomitos corallinicola
KEGG pathway ocf00630
Class: Metabolism > Carbohydrate metabolism

Modules complete in this genome
  Glycine cleavage system (M00621)
